L-proline biosynthesis in Peteryoungia glycinendophytica

Class: Amino-acid biosynthesis. Proteins placed by automatic annotation (unreviewed entries).

Sub-pathway: L-glutamate 5-semialdehyde from L-glutamate
Step 1 of 2: glutamate 5-kinase (EC 2.7.2.11). Genes: proB (FJQ55_16680, A0A504UQC3)
  L-glutamate + ATP = L-glutamyl 5-phosphate + ADP [RHEA:14877]
Step 2 of 2: glutamate-5-semialdehyde dehydrogenase (EC 1.2.1.41). Genes: proA (FJQ55_16685, A0A504TXM3)
  L-glutamate 5-semialdehyde + phosphate + NADP(+) = L-glutamyl 5-phosphate + NADPH + H(+) [RHEA:19541]

Sub-pathway: L-proline from L-glutamate 5-semialdehyde
Step 1 of 1: pyrroline-5-carboxylate reductase (EC 1.5.1.2). Genes: proC (FJQ55_12560, A0A504V2C6)
  L-proline + NADP(+) = (S)-1-pyrroline-5-carboxylate + NADPH + 2 H(+) [RHEA:14109]
  L-proline + NAD(+) = (S)-1-pyrroline-5-carboxylate + NADH + 2 H(+) [RHEA:14105]
